Organism: Secale cereale
Source: MapMan bin assignment (PLAZA 5.0)

Genes assigned to this bin (1):
- GWHGASIY016836

MapMan bin: DNA damage response > homologous recombination repair (HR) > single-strand annealing (SSA) pathway > protein factor (XRCC2)
Identifier: 14.3.8.3
Parent bin: DNA damage response > homologous recombination repair (HR) > single-strand annealing (SSA) pathway
